MapMan bin: External stimuli response > symbiont > symbiosis signalling pathway > CCaMK-IPD3 kinase complex > component CCaMK
Species: Olea europaea
Database: MapMan bin assignment (PLAZA 5.0)
Identifier: 26.10.1.5.1
Parent bin: External stimuli response > symbiont > symbiosis signalling pathway > CCaMK-IPD3 kinase complex

Genes assigned to this bin (1):
- Oeu013046.1
